5-phospho-alpha-D-ribose 1-diphosphate biosynthesis in Mycolicibacterium flavescens

Class: Metabolic intermediate biosynthesis. Proteins placed by automatic annotation (unreviewed entries).

Sub-pathway: 5-phospho-alpha-D-ribose 1-diphosphate from D-ribose 5-phosphate (route I)
Step 1 of 1: ribose-phosphate diphosphokinase (EC 2.7.6.1). Genes: prs (BHQ18_20595, A0A1E3REH5)
  D-ribose 5-phosphate + ATP = 5-phospho-alpha-D-ribose 1-diphosphate + AMP + H(+) [RHEA:15609]
